Lipoprotein biosynthesis (N-acyl transfer) in Streptomyces coelicolor A3(2)

Class: Protein modification. Proteins placed by automatic annotation (unreviewed entries).

Member: apolipoprotein N-acyltransferase (EC 2.3.1.269). Genes: lnt (SCO1014, Q9EX26), lnt (SCO1336, Q9K3Z7)
  N-terminal S-1,2-diacyl-sn-glyceryl-L-cysteinyl-[lipoprotein] + a glycerophospholipid = N-acyl-S-1,2-diacyl-sn-glyceryl-L-cysteinyl-[lipoprotein] + a 2-acyl-sn-glycero-3-phospholipid + H(+) [RHEA:48228]
